A KEGG organism pathway
Organism: Williamsoniiplasma luminosum (Prokaryotes > Bacteria > Mycoplasmatota > Williamsoniiplasma)
The steps and any description are KEGG's general ones. This genome's genes are matched to them by orthology.

Reaction sequence 1 (genes listed for only part of it):
Step 1: beta-D-Glucose 6-phosphate => D-Glucono-1,5-lactone 6-phosphate. Reaction R02736 or R10907. No gene is listed for this step.
Step 2: D-Glucono-1,5-lactone 6-phosphate => 6-Phospho-D-gluconate. Reaction R02035. No gene is listed for this step.
Step 3: 6-Phospho-D-gluconate => D-Ribulose 5-phosphate. Reaction R01528 or R10221. No gene is listed for this step.
Step 4: D-Ribulose 5-phosphate <=> D-Xylulose 5-phosphate (R01529, EC 5.1.3.1). Catalysed by ribulose-phosphate 3-epimerase: rpe (ELUMI_v1c03550), rpe (ELUMI_v1c04020), rpe (ELUMI_v1c04080).
Step 5: From the product of step 3: D-Ribulose 5-phosphate <=> D-Ribose 5-phosphate. D-Ribose 5-phosphate <=> D-Ribulose 5-phosphate (R01056, EC 5.3.1.6). Catalysed by ribose 5-phosphate isomerase B: rpiB (ELUMI_v1c01080).
Step 6: D-Ribose 5-phosphate + D-Xylulose 5-phosphate <=> Sedoheptulose 7-phosphate + D-Glyceraldehyde 3-phosphate. Sedoheptulose 7-phosphate + D-Glyceraldehyde 3-phosphate <=> D-Ribose 5-phosphate + D-Xylulose 5-phosphate (R01641, EC 2.2.1.1). Catalysed by transketolase: tkt (ELUMI_v1c04090), tkt (ELUMI_v1c06180).
Step 7: Sedoheptulose 7-phosphate + D-Glyceraldehyde 3-phosphate <=> D-Erythrose 4-phosphate + D-Fructose 6-phosphate. Reaction R08575. No gene is listed for this step.
Step 8: D-Erythrose 4-phosphate + D-Xylulose 5-phosphate <=> D-Fructose 6-phosphate + D-Glyceraldehyde 3-phosphate. D-Fructose 6-phosphate + D-Glyceraldehyde 3-phosphate <=> D-Erythrose 4-phosphate + D-Xylulose 5-phosphate (R01067, EC 2.2.1.1). Catalysed by transketolase: tkt.
Step 9: D-Fructose 6-phosphate <=> alpha-D-Glucose 6-phosphate. alpha-D-Glucose 6-phosphate <=> D-Fructose 6-phosphate (R13199, EC 5.3.1.9). Catalysed by glucose-6-phosphate isomerase: pgi (ELUMI_v1c03900).
Step 10: alpha-D-Glucose 6-phosphate <=> beta-D-Glucose 6-phosphate (R02739, EC 5.3.1.9). Catalysed by glucose-6-phosphate isomerase: pgi.

Reaction sequence 2 (genes listed for only part of it):
Step 1: D-Ribulose 5-phosphate + Formaldehyde <=> D-arabino-Hex-3-ulose 6-phosphate. Reaction R05338. No gene is listed for this step.
Step 2: D-arabino-Hex-3-ulose 6-phosphate <=> D-Fructose 6-phosphate. Reaction R05339. No gene is listed for this step.
Step 3: D-Fructose 6-phosphate => D-Fructose 1,6-bisphosphate. ATP + D-Fructose 6-phosphate <=> ADP + D-Fructose 1,6-bisphosphate (R00756, EC 2.7.1.11). Catalysed by 6-phosphofructokinase 1: pfkA (ELUMI_v1c08180).
Step 4: D-Fructose 1,6-bisphosphate <=> D-Glyceraldehyde 3-phosphate. D-Fructose 1,6-bisphosphate <=> Glycerone phosphate + D-Glyceraldehyde 3-phosphate (R01068, EC 4.1.2.13). Catalysed by fructose-bisphosphate aldolase, class II: fbaA (ELUMI_v1c02370), gatY-kbaY (ELUMI_v1c08160).

Further reactions:
* D-Ribose 5-phosphate <=> 5-Phospho-alpha-D-ribose 1-diphosphate. ATP + D-Ribose 5-phosphate <=> AMP + 5-Phospho-alpha-D-ribose 1-diphosphate (R01049, EC 2.7.6.1). Catalysed by ribose-phosphate pyrophosphokinase: prsA (ELUMI_v1c01900).
* D-Glyceraldehyde 3-phosphate => 3-Phospho-D-glycerate. D-Glyceraldehyde 3-phosphate + NADP+ + H2O <=> 3-Phospho-D-glycerate + NADPH + H+ (R01058, EC 1.2.1.9). Catalysed by glyceraldehyde-3-phosphate dehydrogenase (NADP+): gapN (ELUMI_v1c03990).
* D-Fructose 1,6-bisphosphate => D-Fructose 6-phosphate. D-Fructose 1,6-bisphosphate + H2O <=> D-Fructose 6-phosphate + Orthophosphate (R00762, EC 3.1.3.11). Catalysed by fructose-1,6-bisphosphatase II: glpX (ELUMI_v1c00250).
* alpha-D-Glucose 6-phosphate <=> beta-D-Fructose 6-phosphate (R02740, EC 5.3.1.9). Catalysed by glucose-6-phosphate isomerase: pgi.
* D-Ribose <=> D-Ribose 5-phosphate. ATP + D-Ribose <=> ADP + D-Ribose 5-phosphate (R01051, EC 2.7.1.15). Catalysed by ribokinase: rbsK (ELUMI_v1c04030).
* alpha-D-Ribose 1-phosphate <=> D-Ribose 5-phosphate (R01057, EC 5.4.2.2). Catalysed by phosphoglucomutase: manB (ELUMI_v1c04440).
* 2-Deoxy-D-ribose 5-phosphate <=> D-Glyceraldehyde 3-phosphate. 2-Deoxy-D-ribose 5-phosphate <=> D-Glyceraldehyde 3-phosphate + Acetaldehyde (R01066, EC 4.1.2.4). Catalysed by deoxyribose-phosphate aldolase: deoC (ELUMI_v1c04460).
* Deoxyribose <=> 2-Deoxy-D-ribose 5-phosphate. 2-Deoxy-D-ribose 5-phosphate + ADP <=> Deoxyribose + ATP (R02750, EC 2.7.1.15). Catalysed by ribokinase: rbsK.

This pathway is Pentose phosphate pathway - Williamsoniiplasma luminosum.
KEGG pathway elj00030
Class: Metabolism > Carbohydrate metabolism

The pentose phosphate pathway is a process of glucose turnover that produces NADPH as reducing equivalents and pentoses as essential parts of nucleotides. There are two different phases in the pathway. One is irreversible oxidative phase in which glucose-6P is converted to ribulose-5P by oxidative decarboxylation, and NADPH is generated. The other is reversible non-oxidative phase in which phosphorylated sugars are interconverted to generate xylulose-5P, ribulose-5P, and ribose-5P. Phosphoribosyl pyrophosphate (PRPP) formed from ribose-5P is an activated compound used in the biosynthesis of histidine and purine/pyrimidine nucleotides. This pathway map also shows the Entner-Doudoroff pathway where 6-P-gluconate is dehydrated and then cleaved into pyruvate and glyceraldehyde-3P.

Modules complete in this genome:
* PRPP biosynthesis, ribose-5P => PRPP (M00005)
